# Lysine biosynthesis - Pedobacter sp. KBS0701
KEGG pathway pek00300
Organism: Pedobacter sp. KBS0701 (Prokaryotes > Bacteria > Bacteroidota > Pedobacter)
Projected from a reference pathway through KEGG orthologs, so not all of it need apply to this organism.
Class: Metabolism > Amino acid metabolism

Lysine biosynthesis, succinyl-DAP pathway, aspartate => lysine (module M00016, partly present):
(1) L-Aspartate => 4-Phospho-L-aspartate. ATP + L-Aspartate <=> ADP + 4-Phospho-L-aspartate (R00480, EC 2.7.2.4). Catalysed by aspartate kinase: FFJ24_009065, FFJ24_012365; bifunctional aspartokinase / homoserine dehydrogenase 1: thrA (FFJ24_024085).
(2) 4-Phospho-L-aspartate => L-Aspartate 4-semialdehyde. L-Aspartate 4-semialdehyde + Orthophosphate + NADP+ <=> 4-Phospho-L-aspartate + NADPH + H+ (R02291, EC 1.2.1.11). Catalysed by aspartate-semialdehyde dehydrogenase: FFJ24_015830.
(3) L-Aspartate 4-semialdehyde => (2S,4S)-4-Hydroxy-2,3,4,5-tetrahydrodipicolinate. L-Aspartate 4-semialdehyde + Pyruvate <=> (2S,4S)-4-Hydroxy-2,3,4,5-tetrahydrodipicolinate + H2O (R10147, EC 4.3.3.7). Catalysed by 4-hydroxy-tetrahydrodipicolinate synthase: FFJ24_001615, FFJ24_008110.
(4) (2S,4S)-4-Hydroxy-2,3,4,5-tetrahydrodipicolinate => 2,3,4,5-Tetrahydrodipicolinate. 2,3,4,5-Tetrahydrodipicolinate + NAD+ + H2O <=> (2S,4S)-4-Hydroxy-2,3,4,5-tetrahydrodipicolinate + NADH + H+ (R04198, EC 1.17.1.8). Catalysed by 4-hydroxy-tetrahydrodipicolinate reductase: dapB (FFJ24_016145). Alternatively: 2,3,4,5-Tetrahydrodipicolinate + NADP+ + H2O <=> (2S,4S)-4-Hydroxy-2,3,4,5-tetrahydrodipicolinate + NADPH + H+ (R04199, EC 1.17.1.8). Catalysed by 4-hydroxy-tetrahydrodipicolinate reductase: dapB.
(5) 2,3,4,5-Tetrahydrodipicolinate => N-Succinyl-2-L-amino-6-oxoheptanedioate. Succinyl-CoA + 2,3,4,5-Tetrahydrodipicolinate + H2O <=> CoA + N-Succinyl-2-L-amino-6-oxoheptanedioate (R04365, EC 2.3.1.117). Catalysed by 2,3,4,5-tetrahydropyridine-2,6-dicarboxylate N-succinyltransferase: FFJ24_002535.
(6) N-Succinyl-2-L-amino-6-oxoheptanedioate <=> N-Succinyl-LL-2,6-diaminoheptanedioate. N-Succinyl-LL-2,6-diaminoheptanedioate + 2-Oxoglutarate <=> N-Succinyl-2-L-amino-6-oxoheptanedioate + L-Glutamate (R04475, EC 2.6.1.17). Catalysed by acetylornithine/N-succinyldiaminopimelate aminotransferase: FFJ24_018985.
(7) N-Succinyl-LL-2,6-diaminoheptanedioate => LL-2,6-Diaminoheptanedioate. Reaction R02734. No gene is listed for this step.
(8) LL-2,6-Diaminoheptanedioate <=> meso-2,6-Diaminoheptanedioate (R02735, EC 5.1.1.7). Catalysed by diaminopimelate epimerase: FFJ24_023670.
(9) meso-2,6-Diaminoheptanedioate => L-Lysine. meso-2,6-Diaminoheptanedioate <=> L-Lysine + CO2 (R00451, EC 4.1.1.20). Catalysed by diaminopimelate decarboxylase: lysA (FFJ24_009070).

Further reactions:
  meso-2,6-Diaminoheptanedioate => UDP-N-acetylmuramoyl-L-alanyl-gamma-D-glutamyl-meso-2,6-diaminopimelate. ATP + UDP-N-acetylmuramoyl-L-alanyl-D-glutamate + meso-2,6-Diaminoheptanedioate <=> ADP + Orthophosphate + UDP-N-acetylmuramoyl-L-alanyl-gamma-D-glutamyl-meso-2,6-diaminopimelate (R02788, EC 6.3.2.13). Catalysed by UDP-N-acetylmuramoyl-L-alanyl-D-glutamate--2,6-diaminopimelate ligase: FFJ24_001540.
  UDP-N-acetylmuramoyl-L-alanyl-gamma-D-glutamyl-meso-2,6-diaminopimelate => UDP-N-acetylmuramoyl-L-alanyl-D-glutamyl-6-carboxy-L-lysyl-D-alanyl-D-alanine. ATP + UDP-N-acetylmuramoyl-L-alanyl-gamma-D-glutamyl-meso-2,6-diaminopimelate + D-Alanyl-D-alanine <=> ADP + Orthophosphate + UDP-N-acetylmuramoyl-L-alanyl-D-glutamyl-6-carboxy-L-lysyl-D-alanyl-D-alanine (R04617, EC 6.3.2.10). Catalysed by Alr-MurF fusion protein: FFJ24_012950; UDP-N-acetylmuramoyl-tripeptide--D-alanyl-D-alanine ligase: FFJ24_021145.
  L-Homoserine <=> L-Aspartate 4-semialdehyde. L-Homoserine + NAD+ <=> L-Aspartate 4-semialdehyde + NADH + H+ (R01773, EC 1.1.1.3). Catalysed by homoserine dehydrogenase: FFJ24_007715; bifunctional aspartokinase / homoserine dehydrogenase 1: thrA.
  L-Homoserine <=> L-Aspartate 4-semialdehyde. L-Homoserine + NADP+ <=> L-Aspartate 4-semialdehyde + NADPH + H+ (R01775, EC 1.1.1.3). Catalysed by homoserine dehydrogenase: FFJ24_007715; bifunctional aspartokinase / homoserine dehydrogenase 1: thrA.
